Base excision repair - Kaistella jeonii
KEGG pathway cjg03410
Organism: Kaistella jeonii (Prokaryotes > Bacteria > Bacteroidota > Kaistella)
Projected from a reference pathway through KEGG orthologs, so not all of it need apply to this organism.
Class: Genetic Information Processing > Replication and repair

Base excision repair (BER) is the predominant DNA damage repair pathway for the processing of small base lesions, derived from oxidation and alkylation damages. BER is normally defined as DNA repair initiated by lesion-specific DNA glycosylases and completed by either of the two sub-pathways: short-patch BER where only one nucleotide is replaced and long-patch BER where 2-13 nucleotides are replaced. Each sub-pathway of BER relies on the formation of protein complexes that assemble at the site of the DNA lesion and facilitate repair in a coordinated fashion. This process of complex formation appears to provide an increase in specificity and efficiency to the BER pathway, thereby facilitating the maintenance of genome integrity by preventing the accumulation of highly toxic repair intermediates.

Genes
* nth (NCTC13459_02196): Endonuclease III [K10773; EC 3.2.2.-, 4.2.99.18]
* ung (NCTC13459_02779): Uracil-DNA glycosylase [K03648; EC 3.2.2.27]
* mutY (NCTC13459_02882): A/G-specific adenine glycosylase [K03575; EC 3.2.2.31]
* mutM (NCTC13459_01377): Formamidopyrimidine-DNA glycosylase [K05522; EC 3.2.2.-, 4.2.99.18]
* tag (NCTC13459_01890): DNA-3-methyladenine glycosylase 1 [K01246; EC 3.2.2.20]
* xthA (NCTC13459_00549): Exodeoxyribonuclease III [K01142; EC 3.1.11.2]
* exoA (NCTC13459_02745): Exodeoxyribonuclease [K01142; EC 3.1.11.2]
* polA (NCTC13459_00097): DNA polymerase I [K02335; EC 2.7.7.7]
* recJ (NCTC13459_01690): Single-stranded-DNA-specific exonuclease recJ [K07462; EC 3.1.-.-]
* ligA (NCTC13459_00590): DNA ligase [K01972; EC 6.5.1.2]
